Organism: Maritimibacter fusiformis. Proteins placed by automatic annotation (unreviewed entries).

Sub-pathway: glycine from L-serine
Step 1 of 1: glycine hydroxymethyltransferase (EC 2.1.2.1). Genes: glyA (FVF75_12650, A0A5D0RII2)
  (6R)-5,10-methylene-5,6,7,8-tetrahydrofolate + glycine + H2O = (6S)-5,6,7,8-tetrahydrofolate + L-serine [RHEA:15481]

Pathway: glycine biosynthesis (amino-acid biosynthesis) in Maritimibacter fusiformis.
